Itga6
Organism: Rattus norvegicus

Ligands in cell-cell communication lists:
Adam17 (Disintegrin and metalloproteinase domain-containing protein 17): listed by ConnectomeDB2025; inferred from the human pair; PMID 23888051
Adam2 (Disintegrin and metalloproteinase domain-containing protein 2): listed by ConnectomeDB2025; inferred from the human pair; PMID 10518536, 9889149
Adam9: listed by ConnectomeDB2025; inferred from the human pair; PMID 10825303, 15361064
Ccn3 (CCN family member 3): listed by ConnectomeDB2025; inferred from the human pair; PMID 12695522
Igf1 (Insulin-like growth factor 1): listed by ConnectomeDB2025; inferred from the human pair; PMID 22351760
Igf2 (Insulin-like growth factor 2): listed by ConnectomeDB2025; inferred from the human pair; PMID 28873464
Lama1: listed by ConnectomeDB2025; inferred from the human pair; PMID 12123670, 7699012
Lama3: listed by ConnectomeDB2025; inferred from the human pair; PMID 12123670, 16413178
Lama4: listed by ConnectomeDB2025; inferred from the human pair; PMID 10585296, 12454288
Lama5: listed by ConnectomeDB2025; inferred from the human pair; PMID 10194432, 16413178
Lamb1: listed by ConnectomeDB2025; inferred from the human pair; PMID 10585296, 7699012
Lamb2 (Laminin subunit beta-2): listed by ConnectomeDB2025; inferred from the human pair; PMID 16413178, 7721947
Lamb3: listed by ConnectomeDB2025; inferred from the human pair; PMID 12123670, 16413178
Lamc1: listed by ConnectomeDB2025; inferred from the human pair; PMID 10585296, 16413178, 7699012
Lamc2: listed by ConnectomeDB2025; inferred from the human pair; PMID 16413178
Lgals8 (Galectin-8): listed by ConnectomeDB2025; inferred from the human pair; PMID 10852818
Mdk (Midkine): listed by ConnectomeDB2025; inferred from the human pair; PMID 15466886
Nrg1 (Pro-neuregulin-1, membrane-bound isoform): listed by ConnectomeDB2025; inferred from the human pair; PMID 20682778
Ntn4: listed by ConnectomeDB2025; inferred from the human pair; PMID 21799154
Plaur (Urokinase plasminogen activator surface receptor): listed by ConnectomeDB2025; inferred from the human pair; PMID 11053440
Thbs1: listed by ConnectomeDB2025; inferred from the human pair; PMID 12909644, 40083708
Thbs2: listed by ConnectomeDB2025; inferred from the human pair; PMID 12909644